Citrate cycle (TCA cycle) - Methanoculleus receptaculi
KEGG pathway mrc00020
Organism: Methanoculleus receptaculi (Prokaryotes > Archaea > Methanobacteriota > Methanoculleus)
Projected from a reference pathway through KEGG orthologs, so not all of it need apply to this organism.
Class: Metabolism > Carbohydrate metabolism

The citrate cycle (TCA cycle, Krebs cycle) is an important aerobic pathway for the final steps of the oxidation of carbohydrates and fatty acids. The cycle starts with acetyl-CoA, the activated form of acetate, derived from glycolysis and pyruvate oxidation for carbohydrates and from beta oxidation of fatty acids. The two-carbon acetyl group in acetyl-CoA is transferred to the four-carbon compound of oxaloacetate to form the six-carbon compound of citrate. In a series of reactions two carbons in citrate are oxidized to CO2 and the reaction pathway supplies NADH for use in the oxidative phosphorylation and other metabolic processes. The pathway also supplies important precursor metabolites including 2-oxoglutarate. At the end of the cycle the remaining four-carbon part is transformed back to oxaloacetate. According to the genome sequence data, many organisms seem to lack genes for the full cycle, but contain genes for specific segments.

[Citrate cycle, second carbon oxidation, 2-oxoglutarate => oxaloacetate (module M00011, partly present)]
Step 1: 2-Oxoglutarate + Enzyme N6-(lipoyl)lysine => [Dihydrolipoyllysine-residue succinyltransferase] S-succinyldihydrolipoyllysine. Reaction R00621 then R03316 or R01700. No gene is listed for this step.
Step 2: [Dihydrolipoyllysine-residue succinyltransferase] S-succinyldihydrolipoyllysine <=> Succinyl-CoA + Enzyme N6-(dihydrolipoyl)lysine. Reaction R02570. No gene is listed for this step.
Step 3: Enzyme N6-(dihydrolipoyl)lysine <=> Enzyme N6-(lipoyl)lysine. Enzyme N6-(dihydrolipoyl)lysine + NAD+ <=> Enzyme N6-(lipoyl)lysine + NADH + H+ (R07618, EC 1.8.1.4). Catalysed by dihydrolipoyl dehydrogenase: R6Y96_10150.
  Alternative to steps 1-2: 2-Oxoglutarate <=> Succinyl-CoA. 2 Reduced ferredoxin + Succinyl-CoA + CO2 + 2 H+ <=> 2 Oxidized ferredoxin + 2-Oxoglutarate + CoA (R01197, EC 1.2.7.11, 1.2.7.3). Catalysed by 2-oxoglutarate/2-oxoacid ferredoxin oxidoreductase subunit alpha: R6Y96_00485, R6Y96_04700; 2-oxoglutarate/2-oxoacid ferredoxin oxidoreductase subunit beta: R6Y96_00490, R6Y96_04705; 2-oxoglutarate ferredoxin oxidoreductase subunit delta: R6Y96_04695; 2-oxoglutarate ferredoxin oxidoreductase subunit gamma: R6Y96_04710.
Step 4: Succinyl-CoA <=> Succinate. ATP + Succinate + CoA <=> ADP + Orthophosphate + Succinyl-CoA (R00405, EC 6.2.1.5). Catalysed by succinyl-CoA synthetase alpha subunit: sucD (R6Y96_04720); succinyl-CoA synthetase beta subunit: R6Y96_04715.
Step 5: Succinate <=> Fumarate. Reaction R02164. No gene is listed for this step.
Step 6: Fumarate <=> (S)-Malate. (S)-Malate <=> Fumarate + H2O (R01082, EC 4.2.1.2). Catalysed by fumarate hydratase subunit alpha: R6Y96_04685; fumarate hydratase subunit beta: R6Y96_04690.
Step 7: (S)-Malate <=> Oxaloacetate. (S)-Malate + NAD+ <=> Oxaloacetate + NADH + H+ (R00342, EC 1.1.1.37). Catalysed by malate dehydrogenase: R6Y96_01755, R6Y96_05845.

[Further reactions]
  Pyruvate <=> Acetyl-CoA. 2 Reduced ferredoxin + Acetyl-CoA + CO2 + 2 H+ <=> 2 Oxidized ferredoxin + Pyruvate + CoA (R01196, EC 1.2.7.1, 1.2.7.11). Catalysed by pyruvate ferredoxin oxidoreductase alpha subunit: R6Y96_01400, R6Y96_09380; pyruvate ferredoxin oxidoreductase beta subunit: R6Y96_01395, R6Y96_09385; pyruvate ferredoxin oxidoreductase delta subunit: R6Y96_01410, R6Y96_09375; pyruvate ferredoxin oxidoreductase gamma subunit: R6Y96_01405, R6Y96_09370; 2-oxoglutarate/2-oxoacid ferredoxin oxidoreductase subunit alpha: R6Y96_00485, R6Y96_04700; 2-oxoglutarate/2-oxoacid ferredoxin oxidoreductase subunit beta: R6Y96_00490, R6Y96_04705.
  Pyruvate => Oxaloacetate. ATP + Pyruvate + HCO3- <=> ADP + Orthophosphate + Oxaloacetate (R00344, EC 6.4.1.1). Catalysed by pyruvate carboxylase subunit A: R6Y96_06070; pyruvate carboxylase subunit B: oadA (R6Y96_06075).

[Compounds on the reference map, across all species]
Pyruvate; Acetyl-CoA; 2-Oxoglutarate; Oxaloacetate; Succinate; Thiamin diphosphate; Phosphoenolpyruvate; Succinyl-CoA; Fumarate; (S)-Malate; Citrate; Isocitrate; cis-Aconitate; 2-(alpha-Hydroxyethyl)thiamine diphosphate; Oxalosuccinate; 3-Carboxy-1-hydroxypropyl-ThPP; Enzyme N6-(lipoyl)lysine; Enzyme N6-(dihydrolipoyl)lysine; [Dihydrolipoyllysine-residue succinyltransferase] S-succinyldihydrolipoyllysine; [Dihydrolipoyllysine-residue acetyltransferase] S-acetyldihydrolipoyllysine

[Modules complete in this genome]
  Pyruvate oxidation, pyruvate => acetyl-CoA (M00307)

[Related pathways]
  Glycolysis / Gluconeogenesis; Fatty acid biosynthesis; Fatty acid degradation; Oxidative phosphorylation; Arginine biosynthesis; Alanine, aspartate and glutamate metabolism; Valine, leucine and isoleucine degradation; Tyrosine metabolism; D-Amino acid metabolism; Glyoxylate and dicarboxylate metabolism
